Peptidoglycan biosynthesis in Algisphaera agarilytica

Class: Cell wall biogenesis. Proteins placed by automatic annotation (unreviewed entries).

Member: D-alanine--D-alanine ligase (EC 6.3.2.4). Genes: ddl (HNQ40_001343, A0A7X0H592)
  2 D-alanine + ATP = D-alanyl-D-alanine + ADP + phosphate + H(+) [RHEA:11224]
Member: UDP-N-acetylmuramate dehydrogenase (EC 1.3.1.98). Genes: murB (HNQ40_002589, A0A7X0H802), murB (HNQ40_002005, A0A7X0LKU1)
  UDP-N-acetyl-alpha-D-muramate + NADP(+) = UDP-N-acetyl-3-O-(1-carboxyvinyl)-alpha-D-glucosamine + NADPH + H(+) [RHEA:12248]
Member: UDP-N-acetylmuramoyl-L-alanine--D-glutamate ligase (EC 6.3.2.9). Genes: murD (HNQ40_001078, A0A7X0LJW1)
  UDP-N-acetyl-alpha-D-muramoyl-L-alanine + D-glutamate + ATP = UDP-N-acetyl-alpha-D-muramoyl-L-alanyl-D-glutamate + ADP + phosphate + H(+) [RHEA:16429]
Member: UDP-N-acetylglucosamine 1-carboxyvinyltransferase (EC 2.5.1.7). Genes: murA (HNQ40_001769, A0A7X0LLG9)
  phosphoenolpyruvate + UDP-N-acetyl-alpha-D-glucosamine = UDP-N-acetyl-3-O-(1-carboxyvinyl)-alpha-D-glucosamine + phosphate [RHEA:18681]
Member: UDP-N-acetylmuramate--L-alanine ligase (EC 6.3.2.8). Genes: murC (HNQ40_001755, A0A7X0H650)
  UDP-N-acetyl-alpha-D-muramate + L-alanine + ATP = UDP-N-acetyl-alpha-D-muramoyl-L-alanine + ADP + phosphate + H(+) [RHEA:23372]
Member: UDP-N-acetylmuramoyl-L-alanyl-D-glutamate--2,6-diaminopimelate ligase (EC 6.3.2.13). Genes: murE (HNQ40_001562, A0A7X0H7X8)
  UDP-N-acetyl-alpha-D-muramoyl-L-alanyl-D-glutamate + meso-2,6-diaminopimelate + ATP = UDP-N-acetyl-alpha-D-muramoyl-L-alanyl-gamma-D-glutamyl-meso-2,6-diaminopimelate + ADP + phosphate + H(+) [RHEA:23676]
Member: UDP-N-acetylmuramoyl-tripeptide--D-alanyl-D-alanine ligase (EC 6.3.2.10). Genes: murF (HNQ40_001563, A0A7X0H639)
  D-alanyl-D-alanine + UDP-N-acetyl-alpha-D-muramoyl-L-alanyl-gamma-D-glutamyl-meso-2,6-diaminopimelate + ATP = UDP-N-acetyl-alpha-D-muramoyl-L-alanyl-gamma-D-glutamyl-meso-2,6-diaminopimeloyl-D-alanyl-D-alanine + ADP + phosphate + H(+) [RHEA:28374]
Member: phospho-N-acetylmuramoyl-pentapeptide-transferase (EC 2.7.8.13). Genes: mraY (HNQ40_001564, A0A7X0H5P3)
  UDP-N-acetyl-alpha-D-muramoyl-L-alanyl-gamma-D-glutamyl-meso-2,6-diaminopimeloyl-D-alanyl-D-alanine + di-trans,octa-cis-undecaprenyl phosphate = di-trans,octa-cis-undecaprenyl diphospho-N-acetyl-alpha-D-muramoyl-L-alanyl-D-glutamyl-meso-2,6-diaminopimeloyl-D-alanyl-D-alanine + UMP [RHEA:28386]
Other members. Genes: HNQ40_000318 (A0A7X0H3R6), murJ (HNQ40_001210, A0A7X0LK32)
